A KEGG organism pathway
Organism: Caenorhabditis elegans (nematode) (Eukaryotes > Animals > other Ecdysozoa > Nematodes)
The steps and any description are KEGG's general ones. This genome's genes are matched to them by orthology.

Reaction sequence 1 (genes listed for only part of it):
(1) Keratan sulfate => (Gal)2 (GlcNAc)2 (S)3. Reaction R07805. No gene is listed for this step.
(2) (Gal)2 (GlcNAc)2 (S)3 => (Gal)2 (GlcNAc)2 (S)2. Reaction R07806. No gene is listed for this step.
(3) (Gal)2 (GlcNAc)2 (S)2 => (Gal)1 (GlcNAc)2 (S)2. G01977 + H2O <=> G13073 + D-Galactose (R07807, EC 3.2.1.23). Catalysed by beta-galactosidase: bgal-1 (CELE_T19B10.3).
(4) (Gal)1 (GlcNAc)2 (S)2 => (Gal)1 (GlcNAc)2 (S)1. Reaction R07808. No gene is listed for this step.
(5) (Gal)1 (GlcNAc)2 (S)1 => (Gal)1 (GlcNAc)1 (S)1. G13074 + H2O <=> G01391 + N-Acetyl-D-glucosamine (R07809, EC 3.2.1.52). Catalysed by hexosaminidase: hex-1 (CELE_T14F9.3).
  Alternative to steps 4-5: (Gal)1 (GlcNAc)2 (S)2 => (Gal)1 (GlcNAc)1 (S)1. G13073 + H2O <=> G01391 + N-Acetyl-D-glucosamine 6-sulfate (R07810, EC 3.2.1.52). Catalysed by hexosaminidase: hex-1.

Further reactions:
  (GlcA)2 (GlcNAc)2 (S)2 => (GlcA)2 (GlcNAc)1 (S)2. G13038 + H2O <=> G13039 + N-Acetyl-D-glucosamine (R07816, EC 3.2.1.50). Catalysed by alpha-N-acetylglucosaminidase: K09E4.4 (CELE_K09E4.4).
  (GlcA)2 (GlcNAc)1 (S)1 => (GlcA)1 (GlcNAc)1 (S)1. G13040 + H2O <=> G09660 + D-Glucuronate (R07818, EC 3.2.1.31). Catalysed by beta-glucuronidase: Y105E8B.9 (CELE_Y105E8B.9).
  (GalNAc)2 (GlcA)1 (S)1 => DWA-2. G13043 + H2O <=> DWA-2 + N-Acetylgalactosamine (R07824, EC 3.2.1.35). Catalysed by hyaluronoglucosaminidase: chhy-1 (CELE_T22C8.2).
  (GalNAc)2 (GlcA)1 (S)2 => DWA-2. G12336 + H2O <=> DWA-2 + N-Acetylgalactosamine 4-sulfate (R07825, EC 3.2.1.35). Catalysed by hyaluronoglucosaminidase: chhy-1.
  Hyaluronic acid => (GlcA)2 (GlcNAc)2. Hyaluronic acid + H2O <=> Hyaluronic acid + G00526 (R10905, EC 3.2.1.35). Catalysed by hyaluronoglucosaminidase: chhy-1.
  (GlcA)2 (GlcNAc)2 => (GlcA)1 (GlcNAc)2. G00526 + H2O <=> G00711 + D-Glucuronate (R10830, EC 3.2.1.31). Catalysed by beta-glucuronidase: Y105E8B.9.

This pathway is Glycosaminoglycan degradation - Caenorhabditis elegans (nematode).
KEGG pathway cel00531
Class: Metabolism > Glycan biosynthesis and metabolism
